Haecon_GEMv03 (haecon-GEM): Eicosanoid metabolism
Organism: Haemonchus contortus
41 reactions and 18 genes.

1. (13E)-(15S)-11alpha,15-dihydroxy-9-oxoprost-13-enoate:NADP+ 15-oxidoreductase (MAR08546)
   (13E)-11alpha-hydroxy-9,15-dioxoprost-13-enoate + H+ + NADPH <-> NADP+ + prostaglandin E1  (cytosol)
   Genes: V3C99_007878

2. MAR08547
   H2O + leukotriene C4 <-> glycine + leukotriene F4  (cytosol)

3. MAR08552
   H2O + LTD4 <-> glycine + leukotriene E4  (cytosol)

4. MAR08549
   H2O + leukotriene F4 <-> glutamate + leukotriene E4  (cytosol)

5. leukotriene-C4 hydrolase (MAR08548), EC 2.3.2.2
   H2O + leukotriene C4 <-> glutamate + LTD4  (endoplasmic reticulum)
   Genes: V3C99_005104

6. (5Z,13E)-(15S)-9alpha,11alpha-epidioxy-15-hydroxyprosta-5,13- dienoate D-isomerase (MAR08559), EC 5.3.99.2
   prostaglandin D2 <-> prostaglandin H2  (endoplasmic reticulum)
   Genes: V3C99_008196 or V3C99_010488 or V3C99_011365 or V3C99_011366 or V3C99_011368 or V3C99_011369 or V3C99_011370 or V3C99_011371 or V3C99_011372

7. (5Z,13E)-(15S)-9alpha,11alpha-epidioxy-15-hydroxyprosta-5,13- dienoate E-isomerase (MAR08560), EC 5.3.99.3
   prostaglandin E2 <-> prostaglandin H2  (endoplasmic reticulum)
   Genes: V3C99_018914

8. MAR08561
   20-OH-LTB4 + O2 -> 20-COOH-LTB4 + H+ + H2O  (endoplasmic reticulum)

9. Cytochrome P450 Leukotriene B4 (MAR01575)
   20-OH-LTB4 + NADPH + 1.5 O2 -> 20-COOH-LTB4 + 2 H2O + NADP+  (endoplasmic reticulum)
   Evidence: PMID 11160764, 2172735, 3001504

10. MAR03016
   prostaglandin E2 <-> H2O + prostaglandin A2  (mitochondria)
   Evidence: PMID 10200320, 234423

11. Glutathione Transferase (MAR03963), EC 2.5.1.18
   GSH + prostaglandin A2 <-> S-(PGA2)-glutathione  (mitochondria)
   Genes: V3C99_018865
   Evidence: PMID 9755286

12. Long-Chain-Fatty-Acid- Coenzyme A Ligase (MAR03801), EC 6.2.1.3
   6,7-dihydro-5-oxo-12-epi-LTB4 + ATP + CoA -> 5-oxo-12(R)-hydroxy-eicosa-(8E,10E,14Z)-trienoyl-CoA + AMP + PPi  (mitochondria)
   Genes: V3C99_001177 or V3C99_008910 or V3C99_019229
   Evidence: PMID 9784915

13. Long-Chain-Fatty-Acid- Coenzyme A Ligase (MAR03803), EC 6.2.1.3
   6,7-dihydro-5-oxo-12-epi-LTB4 + ATP + CoA -> 5-oxo-12(R)-hydroxy-eicosa-(8E,10E,14Z)-trienoyl-CoA + AMP + PPi  (endoplasmic reticulum)
   Genes: V3C99_001177 or V3C99_008910 or V3C99_019229
   Evidence: PMID 9784915

14. Long-Chain-Fatty-Acid- Coenzyme A Ligase (MAR03805), EC 6.2.1.3
   6,7-dihydro-5-oxo-12-epi-LTB4 + ATP + CoA -> 5-oxo-12(R)-hydroxy-eicosa-(8E,10E,14Z)-trienoyl-CoA + AMP + PPi  (peroxisome)
   Genes: V3C99_001177 or V3C99_008910 or V3C99_019229
   Evidence: PMID 9784915

15. 3-Hydroxyacyl Coenzyme A Dehydrogenase (MAR03808), EC 1.1.1.35
   NAD+ + 3(S),12(R)-dihydroxy-5-oxo-eicosa-(8E,10E,14Z)-trienoyl-CoA <-> H+ + NADH + 3,5-dioxo-12(R)-hydroxy-eicosa-(8E,10E,14Z)-trienoyl-CoA  (cytosol)
   Genes: V3C99_009075
   Evidence: PMID 7649996

16. Palmitoyl Coenzyme A Hydrolase (MAR03810), EC 3.1.2.2
   H2O + 3-oxo-10(R)-hydroxy-octadeca-(6E,8E,12Z)-trienoyl-CoA <-> 3-oxo-10(R)-hydroxy-octadeca-(6E,8E,12Z)-trienoate + CoA + H+  (cytosol)
   Genes: V3C99_017659
   Evidence: PMID 11673457

17. 3-Hydroxyacyl Coenzyme A Dehydrogenase (MAR03812), EC 1.1.1.35
   NAD+ + 3(S),12(S)-dihydroxy-5-oxo-eicosa-(8E,10E,14Z)-trienoyl-CoA <-> H+ + NADH + 3,5-dioxo-12(S)-hydroxy-eicosa-(8E,10E,14Z)-trienoyl-CoA  (cytosol)
   Genes: V3C99_009075
   Evidence: PMID 7649996

18. Palmitoyl Coenzyme A Hydrolase (MAR03814), EC 3.1.2.2
   H2O + 3-oxo-10(S)-hydroxy-octadeca-(6E,8E,12Z)-trienoyl-CoA <-> 3-oxo-10(S)-hydroxy-octadeca-(6E,8E,12Z)-trienoate + CoA + H+  (cytosol)
   Genes: V3C99_017659
   Evidence: PMID 11673457

19. MAR03834, EC 1.5.1.29
   prostaglandin J2 <-> delta-12-prostaglandin J2  (mitochondria)
   Evidence: PMID 11786541, 8521498

20. Glutathione Transferase (MAR03945), EC 2.5.1.18
   GSH + delta-12-prostaglandin J2 <-> S-(9-deoxy-delta9,12-PGD2)-glutathione  (mitochondria)
   Genes: V3C99_018865
   Evidence: PMID 9755286

21. MAR03836
   prostaglandin J2 <-> delta-12-prostaglandin J2  (endoplasmic reticulum)
   Evidence: PMID 11786541, 8521498

22. Leukotriene-B4 20-Monooxygenase (MAR03840), EC 1.14.13.30
   10,11-dihydro-12-epi-LTB4 + H+ + NADPH + O2 -> 20-OH-10,11-dihydro-LTB4 + H2O + NADP+  (cytosol)
   Evidence: PMID 8244977, 9862787

23. Palmitoyl Coenzyme A Hydrolase (MAR03844), EC 3.1.2.2
   H2O + 3(S),10(R)-OH-octadeca-6-trans-4,12-cis-trienoyl-CoA <-> CoA + H+ + 3(S),10(R)-OH-octadeca-6-trans-4,12-cis-trienoate  (cytosol)
   Genes: V3C99_017659
   Evidence: PMID 11673457

24. Long-Chain-Fatty-Acid- Coenzyme A Ligase (MAR03846), EC 6.2.1.3
   10,11-dihydro-12-epi-LTB4 + ATP + CoA -> 10,11-dihydro-LTB4-CoA + AMP + PPi  (mitochondria)
   Genes: V3C99_001177 or V3C99_008910 or V3C99_019229
   Evidence: PMID 9784915

25. Long-Chain-Fatty-Acid- Coenzyme A Ligase (MAR03872), EC 6.2.1.3
   ATP + CoA + 10,11-dihydro-12-epi-LTB4 -> 10,11-dihydro-LTB4-CoA + AMP + PPi  (endoplasmic reticulum)
   Genes: V3C99_001177 or V3C99_008910 or V3C99_019229
   Evidence: PMID 9784915

26. Long-Chain-Fatty-Acid- Coenzyme A Ligase (MAR03874), EC 6.2.1.3
   10,11-dihydro-12-epi-LTB4 + ATP + CoA -> 10,11-dihydro-LTB4-CoA + AMP + PPi  (peroxisome)
   Genes: V3C99_001177 or V3C99_008910 or V3C99_019229
   Evidence: PMID 9784915

27. 3-Hydroxyacyl Coenzyme A Dehydrogenase (MAR03876), EC 1.1.1.35
   NAD+ + 3(S),5(S),12(R)-trihydroxy-eicosa-8-trans-6,14-cis-trienoyl-CoA <-> H+ + NADH + 3-oxo-5(S),12(R)-dihydroxy-eicosa-8-trans-6,14-cis-trienoyl-CoA  (cytosol)
   Genes: V3C99_009075
   Evidence: PMID 11368003, 9862787

28. MAR03878
   3 arachidonate + 5 H+ + 5 O2- -> 3 9-peroxy-(5Z,7E,11Z,14Z)-eicosatetraenoate + 4 H2O  (cytosol)
   Evidence: PMID 2123555

29. MAR03880
   3 arachidonate + 5 H+ + 5 O2- -> 3 12-peroxy-(5Z,8Z,10E,14Z)-eicosatetraenoate + 4 H2O  (cytosol)
   Evidence: PMID 2123555

30. MAR03882
   4 arachidonate + 5 O2 -> 4 8-peroxy-(5Z,9E,11Z,14Z)-eicosatetraenoate + 2 H2O  (cytosol)
   Evidence: PMID 2123555

31. MAR03884
   3 arachidonate + 5 H+ + 5 O2- -> 3 11-peroxy-(5Z,8Z,12E,14Z)-eicosatetraenoate + 4 H2O  (cytosol)
   Evidence: PMID 2123555

32. MAR03898, EC 3.1.2.2
   15(S)-HPETE <-> 15(S)-HEPE + H2O  (cytosol)
   Evidence: PMID 11034610

33. Glutathione Transferase (MAR03938), EC 2.5.1.18
   GSH + 9-deoxy-delta12-PGD2 <-> S-(9-deoxy-delta12-PGD2)-glutathione  (mitochondria)
   Genes: V3C99_018865
   Evidence: PMID 9755286

34. Glutathione Transferase (MAR03942), EC 2.5.1.18
   GSH + prostaglandin J2 <-> S-(PGJ2)-glutathione  (mitochondria)
   Genes: V3C99_018865
   Evidence: PMID 9755286

35. MAR03962, EC 1.13.11.34
   2 H+ + prostaglandin D2 <-> H2O + 9-deoxy-delta12-PGD2  (endoplasmic reticulum)
   Evidence: PMID 9755286

36. Glutathione Transferase (MAR03976), EC 2.5.1.18
   GSH + prostaglandin A1 <-> S-(PGA1)-glutathione  (mitochondria)
   Genes: V3C99_018865
   Evidence: PMID 9755286

37. Palmitoyl Coenzyme A Hydrolase (MAR03981), EC 3.1.2.2
   H2O + 18-CoA-18-oxo-dinor-LTB4 <-> CoA + H+ + omega-carboxy-trinor-LTB4  (cytosol)
   Genes: V3C99_017659
   Evidence: PMID 11673457

38. 3-Hydroxyacyl Coenzyme A Dehydrogenase (MAR03983), EC 1.1.1.35
   NAD+ + 20-CoA-20-oxo-18r-hydroxy-LTB4 <-> H+ + NADH + 18,20-dioxo-20-CoA-LTB4  (cytosol)
   Genes: V3C99_009075
   Evidence: PMID 12054595

39. Carbonyl Reductase (NADPH) (MAR03990), EC 1.1.1.184
   H+ + NADPH + 12-oxo-20-carboxy-LTB4 <-> NADP+ + 12-oxo-10,11-dihydro-20-COOH-LTB4  (mitochondria)
   Genes: V3C99_007878
   Evidence: PMID 8244977, 9862787

40. Carbonyl Reductase (NADPH) (MAR03994), EC 1.1.1.184
   H+ + NADPH + 12-oxo-20-carboxy-LTB4 <-> NADP+ + 12-oxo-10,11-dihydro-20-COOH-LTB4  (peroxisome)
   Genes: V3C99_007878
   Evidence: PMID 8244977, 9862787

41. Formation of Thromboxane B2 (MAR10406)
   H2O + thromboxane A2 <-> thromboxane B2  (cytosol)
   Evidence: PMID 21962087